Pathway: Acarbose and validamycin biosynthesis - Halothiobacillus neapolitanus
KEGG pathway hna00525
Organism: Halothiobacillus neapolitanus (Prokaryotes > Bacteria > other Gammaproteobacteria > Halothiobacillus)
Genes are placed on KEGG's reference pathway by orthology. The organism may not use every step.
Class: Metabolism > Biosynthesis of other secondary metabolites

[Reactions]
  D-Glucose 1-phosphate => dTDP-glucose. dTTP + D-Glucose 1-phosphate <=> Diphosphate + dTDP-glucose (R02328, EC 2.7.7.24). Catalysed by glucose-1-phosphate thymidylyltransferase: Hneap_1491.
  dTDP-glucose => dTDP-4-oxo-6-deoxy-D-glucose. dTDP-glucose <=> dTDP-4-oxo-6-deoxy-D-glucose + H2O (R06513, EC 4.2.1.46). Catalysed by dTDP-glucose 4,6-dehydratase: Hneap_1489.
